One subsystem of EMBL GEMs Corynebacterium maris DSM 45190, a genome-scale metabolic model of Corynebacterium maris DSM 45190: 3 reactions and 1 gene.
The model file names no subsystems; reactions are grouped by the subsystem or pathway that their identifiers have in BiGG, VMH, KEGG or MetaCyc, so a group may be only a fragment of its pathway.

- Alpha-D-Galactose 1-phosphate + H+ + UTP <-> Diphosphate + UDPgalactose in the cytosol. Galactose 1 phosphate uridylyltransferase (EC 2.7.7.64), encoded by WP_041632228.1.
- H2O + Tryptophanyl-beta-D-glucuronide -> D-Glucuronate + H+ + L-Tryptophan in the cytosol. Beta-glucuronidase (tryptophanyl), no gene assigned.
- L-Tryptophan + UDP-D-glucuronate <-> UDP + Tryptophanyl-beta-D-glucuronide in the cytosol. Glucuronosyltransferase (tryptophanyl), no gene assigned.

Subsystem: Galactose metabolism